Organism: Oryza brachyantha
Source: MapMan bin assignment (PLAZA 5.0)

Genes assigned to this bin (2):
- LOC102702719 (diphosphomevalonate decarboxylase MVD1, peroxisomal-like)
- OB11G18590

MapMan bin: Secondary metabolism > terpenoids > mevalonate pathway > mevalonate diphosphate decarboxylase
Identifier: 9.1.1.6
Parent bin: Secondary metabolism > terpenoids > mevalonate pathway
